N-acetylmuramate degradation in Paenibacillus pasadenensis

Class: Amino-sugar metabolism. Proteins placed by automatic annotation (unreviewed entries).

Member: N-acetylmuramic acid 6-phosphate etherase (EC 4.2.1.126). Genes: murQ (B8V81_2120, A0A2N5N032)
  N-acetyl-D-muramate 6-phosphate + H2O = N-acetyl-D-glucosamine 6-phosphate + (R)-lactate [RHEA:26410]
